External stimuli response > pathogen > defense mechanisms > defensin activities > defensin (PDF1)
Cucumis sativus, MapMan bin assignment (MapMan store resource 536)

Identifier: 26.9.3.2.1
Parent bin: External stimuli response > pathogen > defense mechanisms > defensin activities

Genes assigned to this bin (1):
- csav3_3g044510
